Styrene degradation in Hyphomicrobium sp. (strain MC1)
Subsystem of Path2Models BMID000000141184, a genome-scale metabolic model of Hyphomicrobium sp. (strain MC1). It holds 10 reactions and 11 genes.
The model assigns no subsystems; reactions are grouped by the KEGG pathway of their KEGG reaction, so a group may be only a fragment of its pathway. Arrows are two-way because the pipeline did not curate directions.

- H(+) + H2O + 2-phenylacetamide <=> H(+) + NH4(+) + phenylacetate in the intracellular. 2-phenylacetamide amidohydrolase (EC 3.5.1.4), encoded by HYPMC_3571.
- H2O + acrylamide <=> acrylate + NH4(+) in the intracellular. R05551 (EC 3.5.1.4, 3.5.1.49), encoded by HYPMC_3571 or MetaCyc_GJ7O_222_MONOMER or MetaCyc_GJ7O_3879_MONOMER or MetaCyc_GJ7O_3579_MONOMER.
- acetate + acryloyl-CoA(4-) <=> acrylate + acetyl-CoA(4-) in the intracellular. R05509 (EC 2.8.3.12), encoded by HYPMC_3545 or HYPMC_3546.
- (S)-lactate + acetyl-CoA(4-) <=> lactoyl-CoA(4-) + acetate in the intracellular. R05508 (EC 2.8.3.1), encoded by HYPMC_4051.
- H(+) + 2 H2O + acrylonitrile <=> H(+) + acrylate + NH4(+) in the intracellular. Acrylonitrile aminohydrolase (EC 3.5.5.1, 3.5.5.5, 3.5.5.7), encoded by HYPMC_3034 or MetaCyc_GJ7O_3048_MONOMER.
- H2O + phenylacetaldehyde + NAD(+) <=> 2 H(+) + NADH(2-) + phenylacetate in the intracellular. Phenylacetaldehyde:NAD+ oxidoreductase (EC 1.2.1.39, 1.2.1.5), encoded by MetaCyc_GJ7O_191_MONOMER.
- H2O + acrylonitrile <=> acrylamide in the intracellular. acrylamide hydro-lyase (EC 4.2.1.66, 4.2.1.84), no gene assigned.
- 4-maleylacetoacetate <=> 4-fumarylacetoacetate(2-) in the intracellular. 4-Maleylacetoacetate cis-trans-isomerase (EC 5.2.1.2), no gene assigned.
- H2O + 4-fumarylacetoacetate(2-) <=> H(+) + acetoacetate + fumarate(2-) in the intracellular. 4-fumarylacetoacetate fumarylhydrolase (EC 3.7.1.2), encoded by MetaCyc_GJ7O_183_MONOMER.
- H(+) + 4-maleylacetoacetate <=> homogentisate + dioxygen in the intracellular. Homogentisate:oxygen 1,2-oxidoreductase (decyclizing) (EC 1.13.11.5), no gene assigned.